A KEGG organism pathway
Organism: Rhodococcus pseudokoreensis (Prokaryotes > Bacteria > Actinomycetota > Rhodococcus)
Genes are placed on KEGG's reference pathway by orthology. The organism may not use every step.

Genes:
- JWS13_06500: Ku protein [K10979]
- JWS13_04200: DNA ligase [K01971; EC 6.5.1.1]
- JWS13_16785: ATP-dependent DNA ligase [K01971; EC 6.5.1.1]

The pathway described above: Non-homologous end-joining - Rhodococcus pseudokoreensis
KEGG pathway rpsk03450
Class: Genetic Information Processing > Replication and repair
